NAD metabolism in Geimonas aurantiaca T 27
Subsystem of AGORA2 Geimonas aurantiaca T 27, a genome-scale metabolic model of Geimonas aurantiaca T 27, version 2.01. It holds 15 reactions and 11 genes.
Reactions are grouped by the subsystem they have in other AGORA2 strains.

1. L-aspartate oxidase (ASPO1), EC 1.4.3.16
   L-aspartate + H2O + O2 => Hydrogen peroxide + Ammonium + Oxaloacetate  (cytoplasm)
   Genes: GAU_RS02215

2. L-aspartate oxidase (ASPO5), EC 1.4.3.16
   L-aspartate + Fumarate => H+ + Iminoaspartate + Succinate  (cytoplasm)

3. quinolinate synthase (QULNS), EC 4.1.99.-
   Dihydroxyacetone phosphate + Iminoaspartate => 2 H2O + phosphate + quinolinate(2-)  (cytoplasm)
   Genes: GAU_RS02220

4. Nicotinate-Nucleotide Diphosphorylase (Carboxylating) (NNDPR), EC 2.4.2.19
   2 H+ + 5-Phospho-alpha-D-ribose 1-diphosphate + quinolinate(2-) => CO2 + Nicotinate D-ribonucleotide + Diphosphate  (cytoplasm)
   Genes: GAU_RS02225

5. Nicotinate-Nucleotide Adenylyltransferase (NNATr), EC 2.7.7.1, 2.7.7.18
   ATP + H+ + Nicotinate D-ribonucleotide => Deamino-NAD+ + Diphosphate  (cytoplasm)
   Genes: GAU_RS21640

6. NAD synthase (nh3) (NADS1), EC 6.3.1.5, 6.3.5.1
   ATP + Deamino-NAD+ + Ammonium => AMP + H+ + NAD+ + Diphosphate  (cytoplasm)
   Genes: GAU_RS21935

7. Nicotinate-nucleotide dimethylbenzimidazole phosphoribosyltransferase (NNDMBRT), EC 2.4.2.21
   5,6-Dimethylbenzimidazole + Nicotinate D-ribonucleotide => N1-(5-Phospho-alpha-D-ribosyl)-5,6-dimethylbenzimidazole + H+ + Nicotinate  (cytoplasm)
   Genes: GAU_RS21730

8. NAPRTase (NAPRT), EC 2.4.2.11
   H+ + Nicotinate + 5-Phospho-alpha-D-ribose 1-diphosphate => Nicotinate D-ribonucleotide + Diphosphate  (cytoplasm)

9. Nicotinate D-Ribonucleotide Phosphohydrolase (NT5C), EC 3.1.3.-, 3.1.3.5
   H2O + Nicotinate D-ribonucleotide => Nicotinate D-ribonucleoside + phosphate  (cytoplasm)
   Genes: GAU_RS14155

10. nucleotide phosphatase (NP1_r), EC 2.4.2.1
   H+ + Nicotinate + alpha-D-Ribose 1-phosphate <=> Nicotinate D-ribonucleoside + phosphate  (cytoplasm)
   Genes: GAU_RS12125 or GAU_RS07145

11. L-aspartate oxidase (ASPO6), EC 1.4.3.16
   L-aspartate + O2 => Hydrogen peroxide + H+ + Iminoaspartate  (cytoplasm)
   Genes: GAU_RS02215

12. NAD Kinase (NADK), EC 2.7.1.23
   ATP + NAD+ => ADP + H+ + NADP+  (cytoplasm)
   Genes: GAU_RS09575

13. NAD kinase (dTTP) (NADK2), EC 2.7.1.23
   dTTP + NAD+ => dTDP + H+ + NADP+  (cytoplasm)
   Genes: GAU_RS09575

14. NMN phosphatase (NMNPH), EC 3.1.3.2
   ADP + H+ + NMN => ATP + N-Ribosylnicotinamide  (cytoplasm)
   Genes: GAU_RS01970

15. Purine-Nucleoside Phosphorylase (PNP), EC 2.4.2.-, 2.4.2.1
   phosphate + N-Ribosylnicotinamide <=> H+ + Nicotinamide + alpha-D-Ribose 1-phosphate  (cytoplasm)
   Genes: GAU_RS07145 or GAU_RS12125

Genes: GAU_RS02215, GAU_RS09575, GAU_RS21935, GAU_RS01970, GAU_RS21640, GAU_RS21730, GAU_RS02225, GAU_RS12125, GAU_RS07145, GAU_RS14155, GAU_RS02220